7-cyano-7-deazaguanine biosynthesis in Adlercreutzia equolifaciens subsp. celatus DSM 18785

Class: Purine metabolism. Proteins placed by automatic annotation (unreviewed entries).

Member: 6-carboxytetrahydropterin synthase (EC 4.1.2.50). Genes: DMP10_06105 (A0A3N0ATH4)
  7,8-dihydroneopterin 3'-triphosphate + H2O = 6-carboxy-5,6,7,8-tetrahydropterin + triphosphate + acetaldehyde + 2 H(+) [RHEA:27966]
Member: 7-carboxy-7-deazaguanine synthase (EC 4.3.99.3). Genes: queE (DMP10_06100, A0A3N0AV20)
  6-carboxy-5,6,7,8-tetrahydropterin + H(+) = 7-carboxy-7-carbaguanine + NH4(+) [RHEA:27974]
Member: 7-cyano-7-deazaguanine synthase (EC 6.3.4.20). Genes: queC (DMP10_06095, A0A3N0ATM7)
  7-carboxy-7-carbaguanine + NH4(+) + 2 ATP = 7-cyano-7-carbaguanine + 2 AMP + 2 diphosphate + 2 H(+) [RHEA:27982]
